Agmatine biosynthesis in Tichowtungia aerotolerans

Class: Amine and polyamine biosynthesis. Proteins placed by automatic annotation (unreviewed entries).

Sub-pathway: agmatine from L-arginine
Step 1 of 1: arginine decarboxylase (EC 4.1.1.19). Genes: speA (GT409_07690, A0A6P1MCK9)
  L-arginine + H(+) = agmatine + CO2 [RHEA:17641]
